MapMan bin: Protein modification > phosphorylation > protein aspartate phosphatase superfamily > FCP phosphatase families > subcluster J phosphatase
Species: Calamus simplicifolius
Database: MapMan bin assignment (PLAZA 5.0)
Identifier: 18.4.26.1.8
Parent bin: Protein modification > phosphorylation > protein aspartate phosphatase superfamily > FCP phosphatase families

Genes assigned to this bin (1):
- CALSI_Maker00009075
